Transferrin endocytosis and recycling

Organism: Caenorhabditis elegans
Source: Reactome R-CEL-917977; GO: transferrin transport (GO:0033572)

Inferred computationally, by protein orthology, from the curated human pathway; names of forms and residue numbers follow that pathway's proteins.

Parent pathway: Iron uptake and transport

Evidence (PubMed): 2874839

Steps (the source gives no order; links and order are inferred where one step's product is used by another):

Reaction 1: ATP6AP1 binds V-ATPase
Equation: V-ATPase + vha-19 => V-ATPase:ATP6AP1
Compartment: endosome membrane
Where:
  V-ATPase = complex of ATP6V0, ATP6V1
  ATP6V0 = complex of vha-17(2-81), vha-16(1-351), vha-4, ATP6V0C hexamer, ATP6V0A
  ATP6V0C hexamer = complex of 6 Homologues of ATP6V0C
  Homologues of ATP6V0C = any of vha-2
  ATP6V0A = any of unc-32(1-837), Homologues of ATP6V0A2, Homologues of ATP6V0A4, Homologues of TCIRG1
  Homologues of ATP6V0A2 = any of vha-7, vha-5, vha-6, unc-32(1-856)
  Homologues of ATP6V0A4 = any of vha-7, vha-5, vha-6, unc-32(1-840)
  Homologues of TCIRG1 = any of vha-7, vha-5, vha-6, unc-32(1-830)
  ATP6V1 = complex of vha-9, vha-8, ATP6V1G dimer, ATP6V1B trimer, vha-15, vha-14, ATP6V1A trimer, vha-11
  ATP6V1G dimer = complex of 2 vha-10
  ATP6V1B trimer = complex of 3 ATP6V1B
  ATP6V1B = any of ATP6V1B1 (vha-12), Homologues of ATP6V1B2
  Homologues of ATP6V1B2 = any of ATP6V1B2 (vha-12), ATP6V1B2 (spe-5)
  ATP6V1A trimer = complex of 3 ATP6V1A (vha-13)
  V-ATPase:ATP6AP1 = complex of V-ATPase, vha-19
Evidence (PubMed): 22087256, 7929063
Next: step 2
Leads on, in another pathway, to: Endosome acidification (in Insulin receptor recycling)

Reaction 2: Acidification of Tf:TfR1 containing endosome
Equation: ATP [cytosol] + 3 H+ [cytosol] + H2O [cytosol] => ADP [cytosol] + 3 H+ [endosome lumen] + Pi [cytosol]
Enzyme or catalyst: V-ATPase:ATP6AP1 [endosome membrane], proton transmembrane transporter activity
Evidence (PubMed): 17662945

Reaction 3: Iron diffuses out of the endosome
Equation: Fe2+ [endosome lumen] => Fe2+ [cytosol]
Enzyme or catalyst: cup-5 [endosome membrane], iron ion transmembrane transporter activity
Evidence (PubMed): 18794901

Participating genes (19): cup-5, spe-5, unc-32, vha-10, vha-11, vha-12, vha-13, vha-14, vha-15, vha-16, vha-17, vha-19, vha-2, vha-4, vha-5, vha-6, vha-7, vha-8, vha-9